# 939877 targets

Organism: Arabidopsis lyrata
Source: PlantRegMap
Method: promoter scan with the factor's binding motif, no further support

Genes with the motif in their promoter (158):
922251 489405 900755 952533 938680 930321 476427 477187 336279 900201 495917 333419 924813 952661 476571 493915 923630 952309 487928 887477 929976 915105 313028 906417 471582
933971 944559 353759 924676 476801 895033 489513 933581 891548 315473 923468 906919 949357 486610 338073 927037 316499 951584 933821 325917 480618 486460 935495 944600 951828
472790 322384 329483 890477 496006 486907 485647 925372 923023 496682 932610 476439 941965 922837 477053 923499 484297 339748 352204 477017 359796 481550 937108 891928 472321
950101 945051 476570 496683 484888 478482 490075 488337 948802 925864 477678 347054 494588 481718 491508 923403 930304 952063 478821 322009 480940 939284 894518 914895 938626
946935 889117 897123 923884 475352 484370 476926 904732 911216 317012 913384 492111 311616 497301 351718 481168 316895 474016 471403 484572 485602 479948 482676 480439 313509
473473 933836 492262 476218 478494 339747 330600 897096 903595 490673 928740 916354 899602 346994 941316 348000 493768 907304 915106 939927 888758 483242 479286 492716 494345
313543 915141 488524 929230 480966 475343 493532 331481
